Organism: Jejuibacter calystegiae. Proteins placed by automatic annotation (unreviewed entries).

Sub-pathway: XMP from xanthine
Step 1 of 1: xanthine phosphoribosyltransferase (EC 2.4.2.22); hypoxanthine phosphoribosyltransferase (EC 2.4.2.8). Genes: gpt (FEM41_10395, A0A4P8YHH0)
  XMP + diphosphate = xanthine + 5-phospho-alpha-D-ribose 1-diphosphate [RHEA:10800]
  GMP + diphosphate = guanine + 5-phospho-alpha-D-ribose 1-diphosphate [RHEA:25424]
  IMP + diphosphate = hypoxanthine + 5-phospho-alpha-D-ribose 1-diphosphate [RHEA:17973]

Pathway: XMP biosynthesis via salvage pathway (purine metabolism) in Jejuibacter calystegiae.
